Peroxisome - Nocardia sp. CS682
KEGG pathway noz04146
Organism: Nocardia sp. CS682 (Prokaryotes > Bacteria > Actinomycetota > Nocardia)
Genes are placed on KEGG's reference pathway by orthology. The organism may not use every step.
Class: Cellular Processes > Transport and catabolism

Peroxisomes are essential organelles that play a key role in redox signalling and lipid homeostasis. They contribute to many crucial metabolic processes such as fatty acid oxidation, biosynthesis of ether lipids and free radical detoxification. The biogenesis of peroxisomes starts with the early peroxins PEX3, PEX16 and PEX19 and proceeds via several steps. The import of membrane proteins into peroxisomes needs PEX19 for recognition, targeting and insertion via docking at PEX3. Matrix proteins in the cytosol are recognized by peroxisomal targeting signals (PTS) and transported to the docking complex at the peroxisomal membrane. Peroxisomes' deficiencies lead to severe and often fatal inherited peroxisomal disorders (PD). PDs are usually classified in two groups. The first group is disorders of peroxisome biogenesis which include Zellweger syndrome, and the second group is single peroxisomal enzyme deficiencies.

[Genes]
- DMB37_18850: carnitine dehydratase [K01796; EC 5.1.99.4]
- DMB37_38945: carnitine dehydratase [K01796; EC 5.1.99.4]
- DMB37_04660: hypothetical protein [K00232; EC 1.3.3.6]
- DMB37_29020: hypothetical protein [K00232; EC 1.3.3.6]
- DMB37_39470: acyl-CoA oxidase [K00232; EC 1.3.3.6]
- DMB37_12240: AMP-dependent synthetase [K01897; EC 6.2.1.3]
- DMB37_12315: AMP-dependent synthetase [K01897; EC 6.2.1.3]
- DMB37_14280: long-chain fatty acid--CoA ligase [K01897; EC 6.2.1.3]
- DMB37_23805: acyl-CoA synthetase [K01897; EC 6.2.1.3]
- DMB37_37990: long-chain fatty acid--CoA ligase [K01897; EC 6.2.1.3]
- DMB37_38260: AMP-dependent synthetase [K01897; EC 6.2.1.3]
- DMB37_13355: NAD(+) diphosphatase [K03426; EC 3.6.1.22]
- DMB37_05940: carnitine O-acetyltransferase [K00624; EC 2.3.1.7]
- DMB37_19085: FAD-binding oxidoreductase [K00803; EC 2.5.1.26]
- DMB37_29745: FAD-binding oxidoreductase [K00803; EC 2.5.1.26]
- mvk (DMB37_04615): mevalonate kinase [K00869; EC 2.7.1.36]
- DMB37_09175: amino acid oxidase [K00273; EC 1.4.3.3]
- DMB37_26200: NADP-dependent isocitrate dehydrogenase [K00031; EC 1.1.1.42]
- DMB37_02990: hydroxymethylglutaryl-CoA lyase [K01640; EC 4.1.3.4]
- DMB37_14040: hydroxymethylglutaryl-CoA lyase [K01640; EC 4.1.3.4]
- DMB37_03105: catalase HPII [K03781; EC 1.11.1.6]
- DMB37_22735: catalase [K03781; EC 1.11.1.6]
- DMB37_18495: superoxide dismutase [K04565; EC 1.15.1.1]
- DMB37_34095: superoxide dismutase [K04565; EC 1.15.1.1]
- DMB37_21435: superoxide dismutase [K04564; EC 1.15.1.1]
